Chorismate biosynthesis in Mobiluncus holmesii ATCC 35242

Class: Metabolic intermediate biosynthesis. Proteins placed by automatic annotation (unreviewed entries).

Sub-pathway: chorismate from D-erythrose 4-phosphate and phosphoenolpyruvate
Step 1 of 7: 3-deoxy-7-phosphoheptulonate synthase (EC 2.5.1.54). Genes: HMPREF0576_0551 (E6M2J6)
  D-erythrose 4-phosphate + phosphoenolpyruvate + H2O = 7-phospho-2-dehydro-3-deoxy-D-arabino-heptonate + phosphate [RHEA:14717]
Step 2 of 7: 3-dehydroquinate synthase (EC 4.2.3.4); shikimate kinase (EC 2.7.1.71). Genes: aroB (HMPREF0576_0623, E6M2R8)
  7-phospho-2-dehydro-3-deoxy-D-arabino-heptonate = 3-dehydroquinate + phosphate [RHEA:21968]
  shikimate + ATP = 3-phosphoshikimate + ADP + H(+) [RHEA:13121]
Step 6 of 7: 3-phosphoshikimate 1-carboxyvinyltransferase (EC 2.5.1.19). Genes: aroA (HMPREF0576_0079, E6M1K4)
  3-phosphoshikimate + phosphoenolpyruvate = 5-O-(1-carboxyvinyl)-3-phosphoshikimate + phosphate [RHEA:21256]
Step 7 of 7: chorismate synthase (EC 4.2.3.5). Genes: aroC (HMPREF0576_0622, E6M2R7)
  5-O-(1-carboxyvinyl)-3-phosphoshikimate = chorismate + phosphate [RHEA:21020]
